L-arabinan degradation in Paraprevotella xylaniphila YIT 11841

Class: Glycan metabolism. Proteins placed by automatic annotation (unreviewed entries).

Other members. Genes: HMPREF9442_00595 (F3QR01)
